One subsystem of EMBL GEMs Corynebacterium timonense 5401744, a genome-scale metabolic model of Corynebacterium timonense 5401744: 3 reactions.
The model file names no subsystems; reactions are grouped by the subsystem or pathway that their identifiers have in BiGG, VMH, KEGG or MetaCyc, so a group may be only a fragment of its pathway.

1. Palmitoyl CoA desaturase  n C160CoA   n C161CoA, EC 1.14.19.1
   H+ + NADPH + O2 + Palmitoyl-CoA (n-C16:0CoA) => 2 H2O + Hexadecenoyl-CoA (n-C16:1CoA) + NADP+  (cytosol)

2. Fatty acid oxidation (tetradecanoate)
   ATP + 7 CoA + 6 FAD + 6 H2O + 6 NAD+ + Tetradecanoate (n-C14:0) => 7 Acetyl-CoA + AMP + 6 FADH2 + 6 H+ + 6 NADH + Diphosphate  (cytosol)

3. Fatty acid synthase  n C161
   4 H+ + Malonyl-CoA + 3 NADPH + O2 + Tetradecanoate (n-C14:0) => CO2 + CoA + 3 H2O + Hexadecenoate (n-C16:1) + 3 NADP+  (cytosol)

Subsystem: Fatty Acid Metabolism